Propanoate metabolism - Salinispora tropica
KEGG pathway stp00640
Organism: Salinispora tropica (Prokaryotes > Bacteria > Actinomycetota > Salinispora)
Derived from the reference map by orthology, which does not show that the pathway is active here.
Class: Metabolism > Carbohydrate metabolism

[Propanoyl-CoA metabolism, propanoyl-CoA => succinyl-CoA (module M00741, partly present)]
Step 1: Propanoyl-CoA => (S)-Methylmalonyl-CoA. ATP + Propanoyl-CoA + HCO3- <=> ADP + Orthophosphate + (S)-Methylmalonyl-CoA (R01859, EC 6.4.1.3). Catalysed by acetyl-CoA/propionyl-CoA/long-chain acyl-CoA carboxylase, biotin carboxylase, biotin carboxyl carrier protein: Strop_0849; acetyl-CoA/propionyl-CoA carboxylase carboxyl transferase subunit: Strop_2764, Strop_3382; propionyl-CoA/long-chain acyl-CoA carboxylase carboxyl transferase subunit: Strop_0856.
Step 2: (S)-Methylmalonyl-CoA <=> (R)-Methylmalonyl-CoA. (R)-Methylmalonyl-CoA <=> (S)-Methylmalonyl-CoA (R02765, EC 5.1.99.1). Catalysed by methylmalonyl-CoA/ethylmalonyl-CoA epimerase: Strop_3611.
Step 3: (R)-Methylmalonyl-CoA <=> Succinyl-CoA (R00833, EC 5.4.99.2). Catalysed by methylmalonyl-CoA mutase, N-terminal domain: Strop_0832.

[Further reactions]
  Propenoyl-CoA <=> 3-Hydroxypropionyl-CoA. 3-Hydroxypropionyl-CoA <=> Propenoyl-CoA + H2O (R03045, EC 4.2.1.17). Catalysed by enoyl-CoA hydratase: Strop_1206.
  3-Oxopropanoate => Acetyl-CoA. 3-Oxopropanoate + CoA + NAD+ <=> Acetyl-CoA + CO2 + NADH + H+ (R00705, EC 1.2.1.18, 1.2.1.27). Catalysed by malonate-semialdehyde dehydrogenase (acetylating) / methylmalonate-semialdehyde dehydrogenase: Strop_2992.
  3-Oxopropanoate => Acetyl-CoA. 3-Oxopropanoate + CoA + NADP+ <=> Acetyl-CoA + CO2 + NADPH + H+ (R00706, EC 1.2.1.18). Catalysed by malonate-semialdehyde dehydrogenase (acetylating) / methylmalonate-semialdehyde dehydrogenase: Strop_2992.
  2-Methylcitrate => (Z)-But-2-ene-1,2,3-tricarboxylate. 2-Methylcitrate <=> (Z)-But-2-ene-1,2,3-tricarboxylate + H2O (R04424, EC 4.2.1.79). Catalysed by 2-methylcitrate dehydratase: Strop_4385.
  (Z)-But-2-ene-1,2,3-tricarboxylate <=> (2S,3R)-3-Hydroxybutane-1,2,3-tricarboxylate. (2S,3R)-3-Hydroxybutane-1,2,3-tricarboxylate <=> (Z)-But-2-ene-1,2,3-tricarboxylate + H2O (R04425, EC 4.2.1.99). Catalysed by aconitate hydratase A / 2-methylisocitrate dehydratase: Strop_3062.
  Propanoyl-CoA <=> Propionyladenylate. Propionyladenylate + CoA <=> AMP + Propanoyl-CoA (R00926, EC 6.2.1.1). Catalysed by acetyl-CoA synthetase: Strop_4043.
  Propionyladenylate <=> Propanoate. ATP + Propanoate <=> Diphosphate + Propionyladenylate (R01354, EC 6.2.1.1). Catalysed by acetyl-CoA synthetase: Strop_4043.
  Propanoyl phosphate <=> Propanoyl-CoA. Propanoyl-CoA + Orthophosphate <=> Propanoyl phosphate + CoA (R00921, EC 2.3.1.8). Catalysed by phosphate acetyltransferase: Strop_3692.
  Thiamin diphosphate + 2-Oxobutanoate => 2-(alpha-Hydroxypropyl)thiamine diphosphate. 2-Oxobutanoate + Thiamin diphosphate <=> 2-(alpha-Hydroxypropyl)thiamine diphosphate + CO2 (R10996, EC 1.2.4.4). Catalysed by 2-oxoisovalerate dehydrogenase E1 component subunit alpha: Strop_0109, Strop_2097; 2-oxoisovalerate dehydrogenase E1 component subunit beta: Strop_0108, Strop_2098; 2-oxoisovalerate dehydrogenase E1 component: Strop_3370.
  2-(alpha-Hydroxypropyl)thiamine diphosphate + Enzyme N6-(lipoyl)lysine <=> Enzyme N6-(S-propyldihydrolipoyl)lysine + Thiamin diphosphate (R10997, EC 1.2.4.4). Catalysed by 2-oxoisovalerate dehydrogenase E1 component subunit alpha: Strop_0109, Strop_2097; 2-oxoisovalerate dehydrogenase E1 component subunit beta: Strop_0108, Strop_2098; 2-oxoisovalerate dehydrogenase E1 component: Strop_3370.
  Enzyme N6-(S-propyldihydrolipoyl)lysine => Enzyme N6-(dihydrolipoyl)lysine + Propanoyl-CoA. Propanoyl-CoA + Enzyme N6-(dihydrolipoyl)lysine <=> CoA + Enzyme N6-(S-propyldihydrolipoyl)lysine (R10998, EC 2.3.1.168). Catalysed by 2-oxoisovalerate dehydrogenase E2 component (dihydrolipoyl transacylase): Strop_0107, Strop_2099.
  Enzyme N6-(dihydrolipoyl)lysine => Enzyme N6-(lipoyl)lysine. Enzyme N6-(dihydrolipoyl)lysine + NAD+ <=> Enzyme N6-(lipoyl)lysine + NADH + H+ (R07618, EC 1.8.1.4). Catalysed by dihydrolipoyl dehydrogenase: Strop_3319.
  Propanoate <=> Propanoyl phosphate. ATP + Propanoate <=> ADP + Propanoyl phosphate (R01353, EC 2.7.2.1). Catalysed by acetate kinase: Strop_3693.
  beta-Alanine <=> 3-Oxopropanoate. beta-Alanine + 2-Oxoglutarate <=> 3-Oxopropanoate + L-Glutamate (R00908, EC 2.6.1.19). Catalysed by 4-aminobutyrate aminotransferase: Strop_2993.
  Acetyl-CoA => Malonyl-CoA. ATP + Acetyl-CoA + HCO3- <=> ADP + Orthophosphate + Malonyl-CoA (R00742, EC 6.4.1.2). Catalysed by acetyl-CoA carboxylase, biotin carboxylase subunit: Strop_0025, Strop_2503; acetyl-CoA carboxylase biotin carboxyl carrier protein: Strop_2504, Strop_3712; acetyl-CoA/propionyl-CoA/long-chain acyl-CoA carboxylase, biotin carboxylase, biotin carboxyl carrier protein: Strop_0849; acetyl-CoA/propionyl-CoA carboxylase carboxyl transferase subunit: Strop_2764, Strop_3382.
  (S)-Methylmalonate semialdehyde => Propanoyl-CoA. (S)-Methylmalonate semialdehyde + CoA + NAD+ <=> Propanoyl-CoA + CO2 + NADH + H+ (R00935, EC 1.2.1.27). Catalysed by malonate-semialdehyde dehydrogenase (acetylating) / methylmalonate-semialdehyde dehydrogenase: Strop_2992.
  Succinate <=> Succinyl-CoA. ATP + Succinate + CoA <=> ADP + Orthophosphate + Succinyl-CoA (R00405, EC 6.2.1.5). Catalysed by succinyl-CoA synthetase alpha subunit: Strop_3812; succinyl-CoA synthetase beta subunit: Strop_3813.

[Compounds on the reference map, across all species]
Acetyl-CoA; Oxaloacetate; Succinate; Thiamin diphosphate; Malonyl-CoA; Succinyl-CoA; beta-Alanine; Propanoyl-CoA; 2-Oxobutanoate; Glycerone phosphate; Propanoate; (S)-Lactate; 3-Oxopropanoate; (S)-Lactaldehyde; Propanal; Acrylic acid; Methylglyoxal; Propane-1,2-diol; (S)-Methylmalonyl-CoA; Propynoate; Lactoyl-CoA; Propenoyl-CoA; 3-Hydroxypropanoate; (R)-Methylmalonyl-CoA; Methylmalonate; 2-Methylcitrate; beta-Alanyl-CoA; Propanoyl phosphate; (Z)-But-2-ene-1,2,3-tricarboxylate; (2S,3R)-3-Hydroxybutane-1,2,3-tricarboxylate; Hydroxyacetone; 3-Hydroxypropionyl-CoA; Propane-1-ol; Propionyladenylate; 2-Hydroxybutanoic acid; 3-Oxopropionyl-CoA; (S)-Methylmalonate semialdehyde; Enzyme N6-(lipoyl)lysine; Enzyme N6-(dihydrolipoyl)lysine; 2-(alpha-Hydroxypropyl)thiamine diphosphate; Enzyme N6-(S-propyldihydrolipoyl)lysine; 2-Methyl-trans-aconitate

[Related pathways]
  Glycolysis / Gluconeogenesis; Citrate cycle (TCA cycle); Glycine, serine and threonine metabolism; Cysteine and methionine metabolism; Valine, leucine and isoleucine degradation; beta-Alanine metabolism; Pyruvate metabolism; C5-Branched dibasic acid metabolism; Pantothenate and CoA biosynthesis
